A KEGG organism pathway
Organism: Parabacteroides distasonis (Prokaryotes > Bacteria > Bacteroidota > Parabacteroides)
Projected from a reference pathway through KEGG orthologs, so not all of it need apply to this organism.

## Reactions
  L-Methionine => S-Adenosyl-L-methionine. Orthophosphate + Diphosphate + S-Adenosyl-L-methionine <=> ATP + L-Methionine + H2O (R00177, EC 2.5.1.6). Catalysed by S-adenosylmethionine synthetase: BDI_2403.
  cis-beta-D-Glucosyl-2-hydroxycinnamate => cis-2-Hydroxycinnamate. cis-beta-D-Glucosyl-2-hydroxycinnamate + H2O <=> cis-2-Hydroxycinnamate + D-Glucose (R04998, EC 3.2.1.21). Catalysed by beta-glucosidase: BDI_1208, BDI_2428, BDI_0369, BDI_3067, BDI_3068, BDI_3104.

This pathway is Biosynthesis of various plant secondary metabolites - Parabacteroides distasonis.
KEGG pathway pdi00999
Class: Metabolism > Biosynthesis of other secondary metabolites
